Glutathione metabolism - Pseudomonas simiae PCL1751
KEGG pathway pfw00480
Organism: Pseudomonas simiae PCL1751 (Prokaryotes > Bacteria > other Gammaproteobacteria > Pseudomonas)
Projected from a reference pathway through KEGG orthologs, so not all of it need apply to this organism.
Class: Metabolism > Metabolism of other amino acids

Glutathione biosynthesis, glutamate => glutathione (module M00118, complete in this genome):
Step 1: L-Glutamate => gamma-L-Glutamyl-L-cysteine. ATP + L-Glutamate + L-Cysteine <=> ADP + Orthophosphate + gamma-L-Glutamyl-L-cysteine (R00894, EC 6.3.2.2). Catalysed by glutamate---cysteine ligase: gshA (PF1751_v1c02250).
Step 2: gamma-L-Glutamyl-L-cysteine => Glutathione. ATP + gamma-L-Glutamyl-L-cysteine + Glycine <=> ADP + Orthophosphate + Glutathione (R00497, EC 6.3.2.3). Catalysed by glutathione synthase: gshB (PF1751_v1c51720).

Further reactions:
* 5-Oxoproline => L-Glutamate. ATP + 5-Oxoproline + 2 H2O <=> ADP + Orthophosphate + L-Glutamate (R00251, EC 3.5.2.9). Catalysed by 5-oxoprolinase (ATP-hydrolysing) subunit A: PF1751_v1c43010, PF1751_v1c15190; 5-oxoprolinase (ATP-hydrolysing) subunit B: PF1751_v1c15200; 5-oxoprolinase (ATP-hydrolysing) subunit C: PF1751_v1c15210.
* NADPH + Glutathione disulfide => NADP+ + Glutathione. 2 Glutathione + NADP+ <=> Glutathione disulfide + NADPH + H+ (R00115, EC 1.8.1.7). Catalysed by glutathione reductase (NADPH): gor (PF1751_v1c27420).
* Glutathione => Glutathione disulfide. Hydrogen peroxide + 2 Glutathione <=> Glutathione disulfide + 2 H2O (R00274, EC 1.11.1.9). Catalysed by glutathione peroxidase: PF1751_v1c17010, PF1751_v1c39720, PF1751_v1c46150.
* Glutathione => Cys-Gly + L-Glutamate. Glutathione + H2O <=> Cys-Gly + L-Glutamate (R00494, EC 3.4.19.13). Catalysed by gamma-glutamyltranspeptidase / glutathione hydrolase: PF1751_v1c24760, PF1751_v1c35320, ggt (PF1751_v1c06690).
* Cys-Gly => Glycine + L-Cysteine. Cys-Gly + H2O <=> L-Cysteine + Glycine (R00899, EC 3.4.11.1, 3.4.11.2). Catalysed by leucyl aminopeptidase: pepA (PF1751_v1c10130); aminopeptidase N: pepN (PF1751_v1c23440).
* Glutathione + L-Amino acid => (5-L-Glutamyl)-L-amino acid + Cys-Gly. Glutathione + L-Amino acid <=> Cys-Gly + (5-L-Glutamyl)-L-amino acid (R01262, EC 2.3.2.2). Catalysed by gamma-glutamyltranspeptidase / glutathione hydrolase: PF1751_v1c24760, PF1751_v1c35320, ggt.
* RX + Glutathione => R-S-Glutathione. RX + Glutathione <=> Halide + R-S-Glutathione (R03522, EC 2.5.1.18). Catalysed by glutathione S-transferase: PF1751_v1c38480, PF1751_v1c35050, PF1751_v1c43180, PF1751_v1c43240, PF1751_v1c53450, PF1751_v1c37380, yfcF (PF1751_v1c30020), PF1751_v1c18200.
* R-S-Glutathione => R-S-Cysteinylglycine + L-Glutamate. R-S-Glutathione + H2O <=> R-S-Cysteinylglycine + L-Glutamate (R03916, EC 2.3.2.2). Catalysed by gamma-glutamyltranspeptidase / glutathione hydrolase: PF1751_v1c24760, PF1751_v1c35320, ggt.
* R-S-Cysteinylglycine => S-Substituted L-cysteine + Glycine. R-S-Cysteinylglycine + H2O <=> S-Substituted L-cysteine + Glycine (R04951, EC 3.4.11.1, 3.4.11.2). Catalysed by leucyl aminopeptidase: pepA; aminopeptidase N: pepN.
* Glutathione <=> Cys-Gly + 5-Oxoproline (R11861, EC 4.3.2.7). Catalysed by glutathione-specific gamma-glutamylcyclotransferase: PF1751_v1c53070.
* NADP+ => NADPH. Isocitrate + NADP+ <=> 2-Oxoglutarate + CO2 + NADPH + H+ (R00267, EC 1.1.1.42). Catalysed by isocitrate dehydrogenase: icd (PF1751_v1c32250), icd (PF1751_v1c32260).
* NADP+ => NADPH. 6-Phospho-D-gluconate + NADP+ <=> D-Ribulose 5-phosphate + CO2 + NADPH + H+ (R01528, EC 1.1.1.44). Catalysed by 6-phosphogluconate dehydrogenase: gnd (PF1751_v1c23540).
* NADP+ => NADPH. 6-Phospho-D-gluconate + NADP+ <=> 6-Phospho-2-dehydro-D-gluconate + NADPH + H+ (R02034, EC 1.1.1.43). Catalysed by phosphogluconate 2-dehydrogenase: ghrB (PF1751_v1c23760).
* NADP+ => NADPH. beta-D-Glucose 6-phosphate + NADP+ <=> D-Glucono-1,5-lactone 6-phosphate + NADPH + H+ (R02736, EC 1.1.1.363, 1.1.1.49). Catalysed by glucose-6-phosphate 1-dehydrogenase: zwf (PF1751_v1c43400), zwf (PF1751_v1c23550).
* L-Ornithine => Putrescine. L-Ornithine <=> Putrescine + CO2 (R00670, EC 4.1.1.17). Catalysed by ornithine decarboxylase: speC (PF1751_v1c07810).

Compounds on the reference map, across all species:
NADPH; NADP+; Acetyl-CoA; L-Glutamate; Glycine; Glutathione; Ascorbate; L-Ornithine; L-Cysteine; Glutathione disulfide; Putrescine; L-Amino acid; Spermidine; gamma-L-Glutamyl-L-cysteine; Spermine; RX; Cys-Gly; Cadaverine; 5-Oxoproline; Trypanothione; R-S-Glutathione; Trypanothione disulfide; Bis-gamma-glutamylcystine; (5-L-Glutamyl)-L-amino acid; Dehydroascorbate; S-Substituted L-cysteine; S-Substituted N-acetyl-L-cysteine; R-S-Cysteinylglycine; Glutathionylspermidine; Glutathionylspermine; Bis(glutathionyl)spermine; Bis(glutathionyl)spermine disulfide; Aminopropylcadaverine; Glutathionylaminopropylcadaverine; Homotrypanothione; Homotrypanothione disulfide; Tryparedoxin; Tryparedoxin disulfide

Modules complete in this genome:
* Glutathione biosynthesis, glutamate => glutathione (M00118)

Related pathways:
* Arginine biosynthesis; Alanine, aspartate and glutamate metabolism; Cysteine and methionine metabolism; Taurine and hypotaurine metabolism; Cyanoamino acid metabolism
